MapMan bin: Cell wall organisation > cutin and suberin > cuticular lipid formation > acyl-reduction pathway > fatty acyl CoA reductase
Species: Brassica napus
Database: MapMan bin assignment (PLAZA 5.0)
Identifier: 21.9.1.6.1
Parent bin: Cell wall organisation > cutin and suberin > cuticular lipid formation > acyl-reduction pathway

Genes assigned to this bin (23):
- A01p04530
- C04p35810
- A06p26880
- C02p10860
- A08p17380
- C04p35780
- A06p21840
- BNapus_Darmor_BZH_scaffold_38p00620
- C03p67520
- A04p03500
- C02p10900
- A09p49540
- A04p03490
- C09p54100
- C03p12350
- A10p18330
- A03p10730
- C09p54170
- C03p86400
- C09p54180
- C01p04910
- C03p69070
- A10p18410
